Ergothioneine biosynthesis in Kribbella amoyensis

Class: Amino-acid biosynthesis. Proteins placed by automatic annotation (unreviewed entries).

Member: glutamate--cysteine ligase (EC 6.3.2.2). Genes: egtA (FB561_6419, A0A561B7P2)
  L-cysteine + L-glutamate + ATP = gamma-L-glutamyl-L-cysteine + ADP + phosphate + H(+) [RHEA:13285]
Member: L-histidine N(alpha)-methyltransferase (EC 2.1.1.44). Genes: egtD (FB561_6422, A0A561B889)
  L-histidine + 3 S-adenosyl-L-methionine = hercynine + 3 S-adenosyl-L-homocysteine + 3 H(+) [RHEA:38471]
Member: gamma-glutamyl hercynylcysteine S-oxide synthase (EC 1.14.99.50). Genes: egtB (FB561_6420, A0A561B7N9)
  gamma-L-glutamyl-L-cysteine + hercynine + O2 = gamma-L-glutamyl-hercynylcysteine S-oxide + H2O [RHEA:42672]
Member: gamma-glutamyl hercynylcysteine S-oxide hydrolase (EC 3.5.1.118). Genes: egtC (FB561_6421, A0A561B7P0)
  gamma-L-glutamyl-hercynylcysteine S-oxide + H2O = S-(hercyn-2-yl)-L-cysteine S-oxide + L-glutamate [RHEA:42684]
